A KEGG organism pathway
Organism: Pacificitalea manganoxidans (Prokaryotes > Bacteria > Alphaproteobacteria > Pacificitalea)
The steps and any description are KEGG's general ones. This genome's genes are matched to them by orthology.

[Reaction sequence 1]
(1) L-Serine <=> O-Acetyl-L-serine. L-Serine + Acetyl-CoA <=> O-Acetyl-L-serine + CoA (R00586, EC 2.3.1.30). Catalysed by serine O-acetyltransferase: CBW24_06300.
(2) O-Acetyl-L-serine + Hydrogen sulfide => L-Cysteine. O-Acetyl-L-serine + Hydrogen sulfide <=> L-Cysteine + Acetate (R00897, EC 2.5.1.47). Catalysed by cysteine synthase: CBW24_09545.

[Reaction sequence 2 (genes listed for only part of it)]
(1) L-Aspartate => 4-Phospho-L-aspartate. ATP + L-Aspartate <=> ADP + 4-Phospho-L-aspartate (R00480, EC 2.7.2.4). Catalysed by aspartate kinase: CBW24_05540, CBW24_11425.
(2) 4-Phospho-L-aspartate => L-Aspartate 4-semialdehyde. L-Aspartate 4-semialdehyde + Orthophosphate + NADP+ <=> 4-Phospho-L-aspartate + NADPH + H+ (R02291, EC 1.2.1.11). Catalysed by aspartate-semialdehyde dehydrogenase: CBW24_14700.
(3) L-Aspartate 4-semialdehyde <=> L-Homoserine. L-Homoserine + NAD+ <=> L-Aspartate 4-semialdehyde + NADH + H+ (R01773, EC 1.1.1.3). Catalysed by homoserine dehydrogenase: CBW24_04190. Alternatively: L-Homoserine + NADP+ <=> L-Aspartate 4-semialdehyde + NADPH + H+ (R01775, EC 1.1.1.3). Catalysed by homoserine dehydrogenase: CBW24_04190.
(4) L-Homoserine <=> O-Succinyl-L-homoserine. Succinyl-CoA + L-Homoserine <=> CoA + O-Succinyl-L-homoserine (R01777, EC 2.3.1.46). Catalysed by homoserine O-succinyltransferase/O-acetyltransferase: CBW24_10320.
(5) O-Succinyl-L-homoserine => L-Cystathionine. Reaction R03260. No gene is listed for this step.
(6) From the product of step 3: L-Homoserine => O-Phospho-L-homoserine. Reaction R01771. No gene is listed for this step.
(7) O-Phospho-L-homoserine => L-Cystathionine. Reaction R13363. No gene is listed for this step.
(8) L-Cystathionine => L-Homocysteine. L-Cystathionine + H2O <=> L-Homocysteine + Ammonia + Pyruvate (R01286, EC 4.4.1.13). Catalysed by cysteine-S-conjugate beta-lyase: CBW24_15140.
(9) L-Homocysteine => L-Methionine. 5-Methyltetrahydrofolate + L-Homocysteine <=> Tetrahydrofolate + L-Methionine (R00946, EC 2.1.1.13). Catalysed by 5-methyltetrahydrofolate--homocysteine methyltransferase: CBW24_11265, CBW24_08940. Alternatively: 5-Methyltetrahydropteroyltri-L-glutamate + L-Homocysteine <=> Tetrahydropteroyltri-L-glutamate + L-Methionine (R04405, EC 2.1.1.14). Catalysed by 5-methyltetrahydropteroyltriglutamate--homocysteine methyltransferase: CBW24_07715.

[Reaction sequence 3 (genes listed for only part of it)]
(1) L-Methionine => S-Adenosyl-L-methionine. Orthophosphate + Diphosphate + S-Adenosyl-L-methionine <=> ATP + L-Methionine + H2O (R00177, EC 2.5.1.6). Catalysed by S-adenosylmethionine synthetase: CBW24_12540.
(2) S-Adenosyl-L-methionine => S-Adenosyl-L-homocysteine. Reaction R04858. No gene is listed for this step.
(3) S-Adenosyl-L-homocysteine => L-Homocysteine. S-Adenosyl-L-homocysteine + H2O <=> Adenosine + L-Homocysteine (R00192, EC 3.13.2.1). Catalysed by adenosylhomocysteinase: CBW24_01790.
(4) L-Serine + L-Homocysteine => L-Cystathionine. Reaction R01290. No gene is listed for this step.

[Further reactions]
- 5'-Methylthioadenosine => S-Methyl-5-thio-D-ribose 1-phosphate. 5'-Methylthioadenosine + Orthophosphate <=> Adenine + S-Methyl-5-thio-D-ribose 1-phosphate (R01402, EC 2.4.2.28). Catalysed by 5'-methylthioadenosine phosphorylase: CBW24_13340; purine-nucleoside/S-methyl-5'-thioadenosine phosphorylase / adenosine deaminase: CBW24_02440.
- 5'-Methylthioadenosine => 5'-S-Methyl-5'-thioinosine. 5'-Methylthioadenosine + H2O <=> 5'-S-Methyl-5'-thioinosine + Ammonia (R09660, EC 3.5.4.31). Catalysed by 5-methylthioadenosine/S-adenosylhomocysteine deaminase: CBW24_02360.
- S-Adenosyl-L-methionine => N-Acyl-L-homoserine lactone + 5'-Methylthioadenosine. Acyl-[acyl-carrier protein] + S-Adenosyl-L-methionine <=> Acyl-carrier protein + 5'-Methylthioadenosine + N-Acyl-L-homoserine lactone (R08940, EC 2.3.1.184). Catalysed by acyl homoserine lactone synthase: CBW24_13505.
- S-Inosyl-L-homocysteine => S-Adenosyl-L-homocysteine. S-Adenosyl-L-homocysteine + H2O <=> S-Inosyl-L-homocysteine + Ammonia (R00193, EC 3.5.4.28). Catalysed by 5-methylthioadenosine/S-adenosylhomocysteine deaminase: CBW24_02360.
- L-Homoserine => O-Acetyl-L-homoserine. Acetyl-CoA + L-Homoserine <=> CoA + O-Acetyl-L-homoserine (R01776, EC 2.3.1.31). Catalysed by homoserine O-succinyltransferase/O-acetyltransferase: CBW24_10320.
- 2-Oxobutanoate <=> (S)-2-Aminobutanoate. (S)-2-Aminobutanoate + 2-Oxoglutarate <=> 2-Oxobutanoate + L-Glutamate (R10991, EC 2.6.1.42). Catalysed by branched-chain amino acid aminotransferase: CBW24_05690, CBW24_14730, CBW24_03980.
- (S)-2-Aminobutanoate => gamma-L-Glutamyl-L-2-aminobutyrate. ATP + L-Glutamate + (S)-2-Aminobutanoate <=> ADP + Orthophosphate + gamma-L-Glutamyl-L-2-aminobutyrate (R10993, EC 6.3.2.2). Catalysed by glutamate---cysteine ligase: CBW24_13885.
- gamma-L-Glutamyl-L-2-aminobutyrate => Ophthalmate. ATP + gamma-L-Glutamyl-L-2-aminobutyrate + Glycine <=> ADP + Orthophosphate + Ophthalmate (R10994, EC 6.3.2.3). Catalysed by glutathione synthase: CBW24_14280.
- O-Succinyl-L-homoserine => L-Homocysteine. O-Succinyl-L-homoserine + Hydrogen sulfide <=> L-Homocysteine + Succinate (R01288, EC 2.5.1.-). Catalysed by O-succinylhomoserine sulfhydrylase: CBW24_05195.
- L-Cysteine <=> Pyruvate. L-Cysteine + H2O <=> Hydrogen sulfide + Pyruvate + Ammonia (R00782, EC 4.4.1.13). Catalysed by cysteine-S-conjugate beta-lyase: CBW24_15140.
- 3-Sulfino-L-alanine => 3-Sulfinylpyruvate. 3-Sulfino-L-alanine + 2-Oxoglutarate <=> 3-Sulfinylpyruvate + L-Glutamate (R02619, EC 2.6.1.1). Catalysed by aspartate aminotransferase: CBW24_05250, CBW24_07045, CBW24_15855; aspartate aminotransferase: CBW24_14985.
- Mercaptopyruvate => Pyruvate. Mercaptopyruvate + Thioredoxin <=> Hydrogen sulfide + Pyruvate + Thioredoxin disulfide (R03105, EC 2.8.1.2). Catalysed by thiosulfate/3-mercaptopyruvate sulfurtransferase: CBW24_14990.
- L-Cysteine <=> Mercaptopyruvate. L-Cysteine + 2-Oxoglutarate <=> Mercaptopyruvate + Glutamate (R00896, EC 2.6.1.1). Catalysed by aspartate aminotransferase: CBW24_05250, CBW24_07045, CBW24_15855; aspartate aminotransferase: CBW24_14985.
- L-Cysteate <=> 3-Sulfopyruvate. L-Cysteate + 2-Oxoglutarate <=> 3-Sulfopyruvate + L-Glutamate (R02433, EC 2.6.1.1). Catalysed by aspartate aminotransferase: CBW24_05250, CBW24_07045, CBW24_15855; aspartate aminotransferase: CBW24_14985.
- L-Cystine => Thiocysteine. L-Cystine + H2O <=> Pyruvate + Ammonia + Thiocysteine (R02408, EC 4.4.1.13). Catalysed by cysteine-S-conjugate beta-lyase: CBW24_15140.
- L-Serine => Dehydroalanine. L-Serine <=> Dehydroalanine + H2O (R00590, EC 4.3.1.17). Catalysed by L-serine dehydratase: CBW24_07265.
- O-Phospho-L-serine <=> 3-Phosphonooxypyruvate. O-Phospho-L-serine + 2-Oxoglutarate <=> 3-Phosphonooxypyruvate + L-Glutamate (R04173, EC 2.6.1.52). Catalysed by phosphoserine aminotransferase: CBW24_01370.
- 3-Phosphonooxypyruvate <=> 3-Phospho-D-glycerate. 3-Phospho-D-glycerate + NAD+ <=> 3-Phosphonooxypyruvate + NADH + H+ (R01513, EC 1.1.1.95). Catalysed by D-3-phosphoglycerate dehydrogenase / 2-oxoglutarate reductase: CBW24_01365.
- O-Phospho-L-serine => L-Cysteine. O-Phospho-L-serine + Hydrogen sulfide <=> L-Cysteine + Orthophosphate (R07274, EC 2.5.1.47). Catalysed by cysteine synthase: CBW24_09545.
- L-Methionine S-oxide => L-Methionine. L-Methionine + Thioredoxin disulfide + H2O <=> L-Methionine S-oxide + Thioredoxin (R02025, EC 1.8.4.14). Catalysed by L-methionine (R)-S-oxide reductase: CBW24_12950.
- (S)-3-Sulfolactate <=> 3-Sulfopyruvate. (S)-3-Sulfolactate + NAD+ <=> 3-Sulfopyruvate + NADH + H+ (R05693, EC 1.1.1.310). Catalysed by (S)-sulfolactate dehydrogenase: CBW24_05860.
- (2R)-3-Sulfolactate <=> 3-Sulfopyruvate. (2R)-3-Sulfolactate + NAD+ <=> 3-Sulfopyruvate + NADH + H+ (R07136, EC 1.1.1.37). Catalysed by malate dehydrogenase: CBW24_13090.
- (2R)-3-Sulfolactate <=> 3-Sulfopyruvate. (2R)-3-Sulfolactate + NADP+ <=> 3-Sulfopyruvate + NADPH + H+ (R07137, EC 1.1.1.338). Catalysed by (2R)-3-sulfolactate dehydrogenase (NADP+): CBW24_05865.
- (2R)-3-Sulfolactate => HSO3- + Pyruvate. (2R)-3-Sulfolactate <=> Pyruvate + HSO3- (R07633, EC 4.4.1.24). Catalysed by (2R)-sulfolactate sulfo-lyase subunit alpha: CBW24_05850; (2R)-sulfolactate sulfo-lyase subunit beta: CBW24_05855.

[Compounds on the reference map, across all species]
S-Adenosyl-L-methionine; S-Adenosyl-L-homocysteine; Pyruvate; L-Alanine; L-Aspartate; Glutathione; Sulfate; L-Serine; L-Methionine; Sulfite; L-Cysteine; 2-Oxobutanoate; L-Homocysteine; 5'-Methylthioadenosine; 3-Phospho-D-glycerate; L-Homoserine; Hydrogen sulfide; Methanethiol; L-Aspartate 4-semialdehyde; L-Cystine; L-Cysteate; 3-Sulfino-L-alanine; D-Cysteine; Mercaptopyruvate; O-Acetyl-L-serine; O-Phospho-L-serine; O-Acetyl-L-homoserine; O-Phospho-L-homoserine; O-Succinyl-L-homoserine; S-Adenosylmethioninamine; 4-Methylthio-2-oxobutanoic acid; 1-Aminocyclopropane-1-carboxylate; L-Homocystine; Thiocysteine; Dehydroalanine; L-Cystathionine; (S)-2-Aminobutanoate; L-Methionine S-oxide; 4-Phospho-L-aspartate; 5-Methylthio-D-ribose; N-Formylmethionine; 3-Phosphonooxypyruvate; S-Inosyl-L-homocysteine; S-Ribosyl-L-homocysteine; S-Methyl-5-thio-D-ribose 1-phosphate; S-Methyl-5-thio-D-ribulose 1-phosphate; Nicotianamine; Aminoacyl-L-methionine; S-Glutathionyl-L-cysteine; 3-Sulfinylpyruvate; 3-Sulfopyruvate; 3-Mercaptolactate; S-Sulfo-L-cysteine; Ethylene; 3-(Methylthio)propanoate; Sulfur dioxide; 1-Deoxy-D-xylulose 5-phosphate; HSO3-; (S)-3-Sulfolactate; (2R)-3-Sulfolactate; 1,2-Dihydroxy-5-(methylthio)pent-1-en-3-one; 2,3-Diketo-5-methylthiopentyl-1-phosphate; 2-Hydroxy-3-keto-5-methylthiopentenyl-1-phosphate; N-Acyl-L-homoserine lactone; 5'-S-Methyl-5'-thioinosine; gamma-L-Glutamyl-L-2-aminobutyrate; Ophthalmate; S-Methyl-1-thio-D-xylulose 5-phosphate

The pathway described above: Cysteine and methionine metabolism - Pacificitalea manganoxidans
KEGG pathway cmag00270
Class: Metabolism > Amino acid metabolism

Cysteine and methionine are sulfur-containing amino acids. Cysteine is synthesized from serine through different pathways in different organism groups. In bacteria and plants, cysteine is converted from serine (via acetylserine) by transfer of hydrogen sulfide. In animals, methionine-derived homocysteine is used as sulfur source and its condensation product with serine (cystathionine) is converted to cysteine. Cysteine is metabolized to pyruvate in multiple routes. Methionine is an essential amino acid, which animals cannot synthesize. In bacteria and plants, methionine is synthesized from aspartate. S-Adenosylmethionine (SAM), synthesized from methionine and ATP, is a methyl group donor in many important transfer reactions including DNA methylation for regulation of gene expression. SAM may also be used to regenerate methionine in the methionine salvage pathway.

[Modules complete in this genome]
- Cysteine biosynthesis, serine => cysteine (M00021)

[Related pathways]
- Glycolysis / Gluconeogenesis; Alanine, aspartate and glutamate metabolism; Glycine, serine and threonine metabolism; Valine, leucine and isoleucine biosynthesis; Taurine and hypotaurine metabolism; Glutathione metabolism; Pyruvate metabolism; Propanoate metabolism; Pantothenate and CoA biosynthesis; Terpenoid backbone biosynthesis; Sulfur metabolism
